beta-Lactam resistance - Thauera chlorobenzoica
KEGG pathway tcl01501
Organism: Thauera chlorobenzoica (Prokaryotes > Bacteria > Betaproteobacteria > Thauera)
Genes are placed on KEGG's reference pathway by orthology. The organism may not use every step.
Class: Human Diseases > Drug resistance: antimicrobial

Interactions and regulation (reference wiring, genes placed by orthology)
* Key: -> activation, -| inhibition, => induced expression, =| repressed expression, --- binding, -+- dissociation, ..> indirect effect, -/- lost interaction, ... state change.
* beta-Lactam antibiotics -| Tchl_0750 [mrcA]; Tchl_0147 [mrdA]; Tchl_0862 [ftsI]; the complex of Tchl_1040 [acrB]/Tchl_1282 [acrB] + Tchl_1039 [acrA]/Tchl_1281 [acrA]/Tchl_0692 [acrA] + Tchl_0837 [tolC]/Tchl_1283 [oprM]/Tchl_1647 [oprM]
* beta-Lactam antibiotics -> Tchl_1135 [ampG] (indirect effect)
* Tchl_1135 [ampG] -> Tchl_2409 [nagZ] (indirect effect)

Genes
* Tchl_1135: AmpG permease [K08218]
* Tchl_2409: Beta N-acetyl-glucosaminidase [K01207; EC 3.2.1.52]
* Tchl_1039: RND efflux protein [K03585]
* Tchl_1281: RND efflux system, membrane fusion protein CmeA [K03585]
* Tchl_0692: RND family multidrug efflux pump membrane fusion protein [K03585]
* Tchl_1040: RND efflux protein [K18138]
* Tchl_1282: RND efflux system, inner membrane transporter CmeB [K18138]
* Tchl_1283: RND efflux system, outer membrane lipoprotein CmeC [K18139]
* Tchl_1647: putative outer membrane protein [K18139]
* Tchl_0837: Type I secretion outer membrane protein, TolC precursor [K12340]
* Tchl_0750: transpeptidase-transglycosylase [K05366; EC 2.4.99.28, 3.4.16.4]
* Tchl_0147: Penicillin-binding protein 2 (PBP-2) [K05515; EC 3.4.16.4]
* Tchl_0862: Peptidoglycan synthetase, cell division protein FtsI [K03587; EC 3.4.16.4]
